RNA processing > pre-mRNA splicing > U6-associated LSm accessory ribonucleoprotein complex
Actinidia chinensis, MapMan bin assignment (PLAZA 5.0)

Identifier: 16.2.3
Parent bin: RNA processing > pre-mRNA splicing
Child terms with annotated genes: RNA processing > pre-mRNA splicing > U6-associated LSm accessory ribonucleoprotein complex > component LSm1 (3); RNA processing > pre-mRNA splicing > U6-associated LSm accessory ribonucleoprotein complex > component LSm2 (2); RNA processing > pre-mRNA splicing > U6-associated LSm accessory ribonucleoprotein complex > component LSm3 (1); RNA processing > pre-mRNA splicing > U6-associated LSm accessory ribonucleoprotein complex > component LSm4 (1); RNA processing > pre-mRNA splicing > U6-associated LSm accessory ribonucleoprotein complex > component LSm5 (2); RNA processing > pre-mRNA splicing > U6-associated LSm accessory ribonucleoprotein complex > component LSm6 (1); RNA processing > pre-mRNA splicing > U6-associated LSm accessory ribonucleoprotein complex > component LSm7 (1); RNA processing > pre-mRNA splicing > U6-associated LSm accessory ribonucleoprotein complex > component LSm8 (3)

RNA processing > pre-mRNA splicing > U6-associated LSm accessory ribonucleoprotein complex > component LSm1 (3):
Actinidia21799 Actinidia24719 Actinidia26017

RNA processing > pre-mRNA splicing > U6-associated LSm accessory ribonucleoprotein complex > component LSm2 (2):
- Actinidia24317
- Actinidia24875

RNA processing > pre-mRNA splicing > U6-associated LSm accessory ribonucleoprotein complex > component LSm3 (1):
- Actinidia06668

RNA processing > pre-mRNA splicing > U6-associated LSm accessory ribonucleoprotein complex > component LSm4 (1):
- Actinidia21055

RNA processing > pre-mRNA splicing > U6-associated LSm accessory ribonucleoprotein complex > component LSm5 (2):
- Actinidia39954
- Actinidia35950

RNA processing > pre-mRNA splicing > U6-associated LSm accessory ribonucleoprotein complex > component LSm6 (1):
Actinidia11436

RNA processing > pre-mRNA splicing > U6-associated LSm accessory ribonucleoprotein complex > component LSm7 (1):
Actinidia36719

RNA processing > pre-mRNA splicing > U6-associated LSm accessory ribonucleoprotein complex > component LSm8 (3):
Actinidia35696, Actinidia28764, Actinidia32998
